A KEGG organism pathway
Organism: Geospiza fortis (medium ground-finch) (Eukaryotes > Animals > Birds > Passeriformes)
Derived from the reference map by orthology, which does not show that the pathway is active here.

Interactions and regulation (reference wiring, genes placed by orthology)
  LAMC3 group (LAMC3, LAMA1, LAMA2, LAMA3, LAMA5, LAMA4, LAMB1, LAMB2, LAMB3, LAMC1, LAMC2, 106631846 [LAMA3_5], 102039977 [LAMB2]) activates the complex of ITGB1 + ITGA3.
  VCAM1 activates the complex of ITGA9 + ITGB1.
  FN1 activates ITGB1.
  FN1 activates the complex of ITGAV + ITGB1.
  COL1A2 group (COL1A2, COL2A1, COL4A1, COL4A6, COL4A5, COL4A2, COL4A4, COL4A3, COL6A1, COL6A2, COL6A3, COL6A6, COL9A3, COL9A2, COL9A1, 102034431 [COL2A]) activates the complex of ITGB1 + ITGA1.
  LAMC3 group activates the complex of ITGB1 + ITGA1.
  COL1A2 group activates the complex of ITGA2 + ITGB1.
  LAMC3 group activates the complex of ITGA2 + ITGB1.
  CHAD activates the complex of ITGA2 + ITGB1.
  RELN activates the complex of ITGB1 + ITGA3.
  COMP group (COMP, THBS3, THBS2, THBS4, THBS1) activates the complex of ITGB1 + ITGA3.
  LAMC3 group activates the complex of ITGB1 + ITGA6.
  SPP1 activates the complex of ITGA9 + ITGB1.
  TNC/TNXB/TNR activates the complex of ITGA9 + ITGB1.
  VCAM1 activates the complex of ITGB1 + ITGA4.
  TPGS1 activates the complex of ITGB1 + ITGA4.
  102043273 [C3] activates ITGB2.
  FGA/FGB/FGG activates ITGB2.
  FN1 activates the complex of ITGA8 + ITGB1.
  VTN activates the complex of ITGA8 + ITGB1.
  TNC/TNXB/TNR activates the complex of ITGA8 + ITGB1.
  FBN1 activates ITGB1.
  SPP1 activates ITGB1.
  COMP group activates ITGB1.
  SPP1 activates the complex of ITGAV + ITGB1.
  VTN activates the complex of ITGAV + ITGB1.
  VTN activates the complex of ITGAV + ITGB3.
  FN1 activates the complex of ITGAV + ITGB3.
  VWF activates the complex of ITGAV + ITGB3.
  SPP1 activates the complex of ITGAV + ITGB3.
  COL1A2 group activates ITGB1.
  COL1A2 group activates the complex of ITGA11 + ITGB1.
  LAMC3 group activates ITGB1.
  LAMC3 group activates the complex of ITGA6 + ITGB4.
  FN1 activates ITGA4.
  FN1 activates the complex of ITGB1 + ITGA4.
  SPP1 activates the complex of ITGB1 + ITGA4.
  COMP group activates the complex of ITGB1 + ITGA4.
  TPGS1 activates ITGA4.
  VCAM1 activates ITGA4.
  102043273 [C3] activates ITGB2.
  FGA/FGB/FGG activates ITGB2.
  VCAM1 activates ITGB2.
  FGA/FGB/FGG activates ITGB2.
  The complex of NPNT + FREM1/FREM2 + FRAS1 activates the complex of ITGA8 + ITGB1.
  FN1 activates ITGB3.
  VWF activates ITGB3.
  COMP group activates ITGB3.
  FGA/FGB/FGG activates ITGB3.
  COMP group activates the complex of ITGAV + ITGB3.
  VTN activates the complex of ITGAV + ITGB5.
  IBSP activates the complex of ITGAV + ITGB5.
  SPP1 activates the complex of ITGAV + ITGB5.
  DMP1 activates the complex of ITGAV + ITGB3.
  FGA/FGB/FGG activates the complex of ITGAV + ITGB3.
  SPP1 activates ITGA4.
  FN1 activates ITGB2.
  VTN activates ITGB3.
  FN1 activates the complex of ITGB6 + ITGAV.
  TNC/TNXB/TNR activates the complex of ITGB6 + ITGAV.
  FN1 activates the complex of ITGB8 + ITGAV.
  CHAD group (LAMC3, CHAD, COL1A2, COL2A1, COL4A1, COL4A6, COL4A5, COL4A2, COL4A4, COL4A3, COL6A1, COL6A2, COL6A3, COL6A6, COL9A3, COL9A2, COL9A1, COMP, THBS3, THBS2, THBS4, FREM1, FREM2, DMP1, FBN1, FGA, FGB, FGG, FN1, NPNT, LAMA1, LAMA2, TNC, TNXB, TNR, IBSP, LAMA3, LAMA5, LAMA4, LAMB1, LAMB2, LAMB3, LAMC1, LAMC2, RELN, SPP1, THBS1, VCAM1, VTN, VWF, FRAS1, TPGS1, CDH1, 102034431 [COL2A], 106631846 [LAMA3_5], 102039977 [LAMB2], 102043273 [C3]) activates the complex of ITGB1 group (ITGB1, ITGB2, ITGB3, ITGB4, ITGB5, ITGB6, ITGB8) + ITGA11 group (ITGA11, ITGA6, ITGA1, ITGA2, ITGA3, ITGA4, ITGA9, ITGAV, ITGA8).
  The complex of ITGB1 group + ITGA11 group activates FLNB, TLN2/TLN1, VCL, PXN, ACTN1/102033981 [ACTN1_4], FERMT2/FERMT1, the complex of PARVG/PARVB/PARVA + LIMS1/LIMS2 + ILK, PTK2 and SRC.
  PXN activates ACTB/102043209 [ACTB_G1].
  VCL activates ACTB/102043209 [ACTB_G1].
  TLN2/TLN1 activates ACTB/102043209 [ACTB_G1].
  FLNB activates ACTB/102043209 [ACTB_G1].
  The complex of PARVG/PARVB/PARVA + LIMS1/LIMS2 + ILK activates ACTB/102043209 [ACTB_G1] and ARHGEF6.
  ARHGEF6 activates RAC1/RAC2/RAC3 and CDC42.
  CDC42 indirectly activates ACTB/102043209 [ACTB_G1].
  RAC1/RAC2/RAC3 indirectly activates ACTB/102043209 [ACTB_G1].
  ACTN1/102033981 [ACTN1_4] activates ACTB/102043209 [ACTB_G1].
  SRC activates PIK3R1 group (PIK3R1, PIK3R2, PIK3R3, PIK3CB, PIK3CD, PIK3CA).
  PIK3R1 group indirectly activates AKT1/AKT3.
  AKT1/AKT3 activates MTOR by phosphorylation.
  PTK2 activates PIK3R1 group.
  ILK inhibits GSK3B by phosphorylation.
  ILK activates AKT1/AKT3 by phosphorylation.
  GSK3B inhibits CTNNB1 by phosphorylation.
  CTNNB1 indirectly activates CCND1/CCND2/CCND3.
  EGF group (EGF, VEGFC, VEGFD, HGF, IGF1, PDGFA, PDGFB, PGF, PDGFC, PDGFD, VEGFA) activates EGFR group (EGFR, FLT1, FLT4, IGF1R, KDR, MET, PDGFRA, PDGFRB, 102034196 [FLT1]).
  EGFR group binds NCK2.
  NCK2 binds LIMS1/LIMS2.

Genes
  COL1A2 (102033823): collagen type I alpha 2 chain [K06236]
  COL2A1 (102031754): collagen type II alpha 1 chain [K19719]
  102034431: collagen alpha-1(I) chain-like [K19719]
  COL4A1 (102034561): collagen type IV alpha 1 chain [K06237]
  COL4A6 (102041212): collagen type IV alpha 6 chain [K06237]
  COL4A5 (102041386): collagen type IV alpha 5 chain [K06237]
  COL4A2 (102044225): collagen type IV alpha 2 chain [K06237]
  COL4A4 (102044746): collagen type IV alpha 4 chain [K06237]
  COL4A3 (102044913): collagen type IV alpha 3 chain [K06237]
  COL6A1 (102031525): collagen type VI alpha 1 chain [K06238]
  COL6A2 (102031692): collagen type VI alpha 2 chain [K06238]
  COL6A3 (102037459): collagen type VI alpha 3 chain [K06238]
  COL6A6 (102038575): collagen type VI alpha 6 chain [K06238]
  COL9A3 (102032945): collagen type IX alpha 3 chain [K08131]
  COL9A2 (102036387): collagen type IX alpha 2 chain [K08131]
  COL9A1 (102037264): collagen type IX alpha 1 chain [K08131]
  LAMA1 (102031966): laminin subunit alpha 1 [K05637]
  LAMA2 (102040597): laminin subunit alpha 2 [K05637]
  LAMA3 (102039057): laminin subunit alpha 3 [K06240]
  LAMA5 (102040047): laminin subunit alpha-5 [K06240]
  106631846: laminin subunit alpha-5-like [K06240]
  LAMA4 (102038317): laminin subunit alpha 4 [K06241]
  LAMB1 (102035516): laminin subunit beta 1 [K05636]
  LAMB2 (102039808): laminin subunit beta-2 [K06243]
  102039977: laminin subunit beta-1-like [K06243]
  LAMB3 (102045655): laminin subunit beta 3 [K06244]
  LAMC1 (102044070): laminin subunit gamma 1 [K05635]
  LAMC2 (102044238): laminin subunit gamma 2 [K06246]
  LAMC3 (102031774): laminin subunit gamma 3 [K06247]
  ITGA1 (102032334): integrin subunit alpha 1 [K06480]
  ITGB1 (102039987): integrin subunit beta 1 [K05719]
  CHAD (102041008): chondroadherin [K06248]
  ITGA2 (102038455): integrin subunit alpha 2 [K06481]
  ITGA11 (102033726): integrin subunit alpha 11 [K06587]
  RELN (102037725): reelin [K06249; EC 3.4.21.-]
  THBS1 (102031762): thrombospondin 1 [K16857]
  COMP (102035426): cartilage oligomeric matrix protein [K04659]
  THBS3 (102041416): thrombospondin 3 [K04659]
  THBS2 (102042662): thrombospondin 2 [K04659]
  THBS4 (102043756): thrombospondin 4 [K04659]
  ITGA3 (102036678): integrin subunit alpha 3 [K06482]
  ITGA6 (102042715): integrin subunit alpha 6 [K06485]
  ITGB4 (102031672): integrin subunit beta 4 [K06525]
  VCAM1 (102035627): vascular cell adhesion molecule 1 [K06527]
  SPP1 (102040595): secreted phosphoprotein 1 [K06250]
  TNC (102036993): tenascin C [K06252]
  TNXB (102042767): tenascin-X [K06252]
  TNR (102045268): tenascin R [K06252]
  ITGA9 (102032026): integrin subunit alpha 9 [K06585]
  TPGS1 (102034808): tubulin polyglutamylase complex subunit 1 [K06779]
  FN1 (102039500): fibronectin 1 [K05717]
  ITGA4 (102045380): integrin subunit alpha 4 [K06483]
  CDH1 (102040110): cadherin-1 [K05689]
  ITGB2 (102035991): integrin subunit beta 2 [K06464]
  102043273: complement C3-like [K03990]
  FGA (102044837): fibrinogen alpha chain [K03903]
  FGB (102045003): fibrinogen beta chain [K03904]
  FGG (102044670): fibrinogen gamma chain [K03905]
  FBN1 (102037814): fibrillin 1 [K06825]
  VTN (102041817): vitronectin [K06251]
  NPNT (102035439): nephronectin [K06824]
  FRAS1 (102033074): Fraser extracellular matrix complex subunit 1 [K23379]
  FREM1 (102034109): FRAS1 related extracellular matrix 1 [K23380]
  FREM2 (102039590): FRAS1 related extracellular matrix protein 2 [K23380]
  ITGA8 (102032097): integrin subunit alpha 8 [K06584]
  VWF (102043317): von Willebrand factor [K03900]
  ITGB3 (102043377): integrin subunit beta 3 [K06493]
  ITGAV (102036333): integrin subunit alpha V [K06487]
  DMP1 (102040084): dentin matrix acidic phosphoprotein 1 [K23328]
  IBSP (102040250): integrin binding sialoprotein [K06253]
  ITGB5 (102045444): integrin subunit beta 5 [K06588]
  ITGB6 (102038988): integrin subunit beta 6 [K06589]
  ITGB8 (102035625): integrin subunit beta 8 [K06591]
  FLNB (102038057): filamin B [K27392]
  TLN2 (102043698): talin 2 [K06271]
  TLN1 (102044485): talin 1 [K06271]
  PXN (102044963): paxillin [K05760]
  VCL (102037591): vinculin [K05700]
  102033981: alpha-actinin-4-like [K05699]
  ACTN1 (102042336): actinin alpha 1 [K05699]
  FERMT1 (102031717): fermitin family member 1 [K17082]
  FERMT2 (102044888): fermitin family member 2 [K17083]
  PARVG (102041410): parvin gamma [K06275]
  PARVB (102041583): parvin beta [K06275]
  PARVA (102044080): parvin alpha [K06275]
  ILK (102034600): integrin linked kinase [K06272; EC 2.7.11.1]
  LIMS1 (102037600): LIM zinc finger domain containing 1 [K23354]
  LIMS2 (102041366): LIM zinc finger domain containing 2 [K23354]
  ACTB (102041442): actin beta [K05692]
  102043209: actin, cytoplasmic type 5 [K05692]
  ARHGEF6 (102032220): Rac/Cdc42 guanine nucleotide exchange factor 6 [K05729]
  RAC1 (102035279): ras-related C3 botulinum toxin substrate 1 (rho family, small GTP binding protein Rac1) [K04392]
  RAC2 (102031835): ras-related C3 botulinum toxin substrate 2 (rho family, small GTP binding protein Rac2) [K07860]
  RAC3 (102043334): ras-related C3 botulinum toxin substrate 3 (rho family, small GTP binding protein Rac3) [K07861]
  CDC42 (102036055): cell division cycle 42 [K04393]
  GSK3B (102034944): glycogen synthase kinase 3 beta [K03083; EC 2.7.11.26]
  CTNNB1 (102043187): catenin beta 1 [K02105]
  CCND1 (102042858): cyclin D1 [K04503]
  CCND2 (102034688): cyclin D2 [K10151]
  CCND3 (102033692): cyclin D3 [K10152]
  AKT1 (102036745): AKT serine/threonine kinase 1 [K04456; EC 2.7.11.1]
  AKT3 (102036791): AKT serine/threonine kinase 3 [K04456; EC 2.7.11.1]
  MTOR (102034190): mechanistic target of rapamycin [K07203; EC 2.7.11.1]
  PTK2 (102043366): protein tyrosine kinase 2 [K05725; EC 2.7.10.2]
  SRC (102044186): SRC proto-oncogene, non-receptor tyrosine kinase [K05704; EC 2.7.10.2]
  PIK3CB (102040845): phosphatidylinositol-4,5-bisphosphate 3-kinase catalytic subunit beta [K00922; EC 2.7.1.153]
  PIK3CD (102040853): phosphatidylinositol-4,5-bisphosphate 3-kinase catalytic subunit delta [K00922; EC 2.7.1.153]
  PIK3CA (102042284): phosphatidylinositol-4,5-bisphosphate 3-kinase catalytic subunit alpha [K00922; EC 2.7.1.153]
  PIK3R1 (102032353): phosphoinositide-3-kinase regulatory subunit 1 [K02649]
  PIK3R2 (102035891): phosphoinositide-3-kinase regulatory subunit 2 [K02649]
  PIK3R3 (102039817): phosphoinositide-3-kinase regulatory subunit 3 [K02649]
  EGF (102034269): epidermal growth factor [K04357]
  PDGFA (102032936): platelet derived growth factor subunit A [K04359]
  PDGFB (102036985): platelet derived growth factor subunit B [K17386]
  VEGFA (102038819): vascular endothelial growth factor A [K05448]
  PGF (102038207): placental growth factor [K16859]
  VEGFC (102036850): vascular endothelial growth factor C [K05449]
  VEGFD (102037618): vascular endothelial growth factor D [K05449]
  PDGFC (102035549): platelet derived growth factor C [K05450]
  PDGFD (102044886): platelet derived growth factor D [K05450]
  IGF1 (102032215): insulin like growth factor 1 [K05459]
  HGF (102042539): hepatocyte growth factor [K05460]
  EGFR (102045482): epidermal growth factor receptor [K04361; EC 2.7.10.1]
  PDGFRA (102044274): platelet derived growth factor receptor alpha [K04363; EC 2.7.10.1]
  IGF1R (102036037): insulin like growth factor 1 receptor [K05087; EC 2.7.10.1]
  PDGFRB (102045343): platelet derived growth factor receptor beta [K05089; EC 2.7.10.1]
  102034196: vascular endothelial growth factor receptor kdr-like [K05096; EC 2.7.10.1]
  FLT1 (102037593): fms related tyrosine kinase 1 [K05096; EC 2.7.10.1]
  FLT4 (102039974): fms related tyrosine kinase 4 [K05097; EC 2.7.10.1]
  KDR (102042381): kinase insert domain receptor [K05098; EC 2.7.10.1]
  MET (102035281): MET proto-oncogene, receptor tyrosine kinase [K05099; EC 2.7.10.1]
  NCK2 (102038661): NCK adaptor protein 2 [K19862]

The pathway described above: Integrin signaling - Geospiza fortis (medium ground-finch)
KEGG pathway gfr04518
